# Daw1
Organism: Mus musculus (translated from human by orthology)
Evidence: text mining, prediction, high-throughput screens or automatic expansion of pathway diagrams; not curated as such by hand
Identifier: D3Z7A5
Protein name: Dynein assembly factor with WD repeat domains 1

Text-mined or predicted regulation:
Transcription factors without a cited paper, each regulates transcription of Daw1: Cebpa, Ctcf, Gata2, Gata3, Hnf4a, Stat1 [PAZAR, DoRothEA confidence D]